MapMan bin: Protein translocation > peroxisome > PEX19 insertion system
Species: Lactuca sativa
Database: MapMan bin assignment (PLAZA 5.0)
Identifier: 23.4.2
Parent bin: Protein translocation > peroxisome
Child terms with annotated genes: Protein translocation > peroxisome > PEX19 insertion system > chaperone component PEX19 (1); Protein translocation > peroxisome > PEX19 insertion system > membrane anchor component PEX3 (1); Protein translocation > peroxisome > PEX19 insertion system > PEX3-recruiting component PEX16 (1)

Protein translocation > peroxisome > PEX19 insertion system > chaperone component PEX19 (1):
Lsat_1_v5_gn_6_91040

Protein translocation > peroxisome > PEX19 insertion system > membrane anchor component PEX3 (1):
Lsat_1_v5_gn_3_1001

Protein translocation > peroxisome > PEX19 insertion system > PEX3-recruiting component PEX16 (1):
Lsat_1_v5_gn_7_8041
